Oxidative phosphorylation in Glaciimonas immobilis

Class: Energy metabolism. Proteins placed by automatic annotation (unreviewed entries).

Member: cytochrome-c oxidase (EC 7.1.1.9). Genes: HNR39_000174 (A0A840RNQ5), HNR39_002057 (A0A840RST6)
  4 Fe(II)-[cytochrome c] + O2 + 8 H(+)(in) = 4 Fe(III)-[cytochrome c] + 2 H2O + 4 H(+)(out) [RHEA:11436]
